Amino sugar and nucleotide sugar metabolism in Homo sapiens
Subsystem of ecHepG2_batch (ecModels, ecHepG2), a genome-scale metabolic model of Homo sapiens. It holds 39 reactions and 23 genes.

- 2 chitin-component + H2O => chitobiose in the extracellular. HMR_3986, no gene assigned.
- dTTP + glucose-1-phosphate => dTDP-glucose + PPi in the cytosol. HMR_7696, no gene assigned.
- dTDP-glucose [cytosol] + 5.6689e-05 prot_O95455 [extracellular] => 4,6-dideoxy-4-oxo-dTDP-D-glucose [cytosol] + H2O [cytosol]. (No1), encoded by TGDS.
- chitin-component + H2O => N-acetylglucosamine in the cytosol. HMR_8375 (EC 3.2.1.14), encoded by MANSC1.
- ATP [cytosol] + N-acetylglucosamine [cytosol] + 0.00017514 prot_Q9UJ70 [extracellular] => ADP [cytosol] + N-acetylglucosamine-6-phosphate [cytosol]. (No1), encoded by NAGK.
- H2O [cytosol] + N-acetylglucosamine-6-phosphate [cytosol] + 1.0643e-07 prot_Q9Y303 [extracellular] => acetate [cytosol] + glucosamine-6-phosphate [cytosol]. (No1), encoded by AMDHD2.
- glucosamine-6-phosphate + H2O => pmet_HMR_4299 in the cytosol. (arm), encoded by GNPDA1 or GNPDA2.
- pmet_HMR_4299 [cytosol] + 1.0684e-06 prot_P46926 [extracellular] => fructose-6-phosphate [cytosol] + NH3 [cytosol]. (No1), encoded by GNPDA1.
- fructose-6-phosphate [cytosol] + glutamine [cytosol] + 7.8247e-06 prot_Q06210 [extracellular] => glucosamine-6-phosphate [cytosol] + glutamate [cytosol]. (No1), encoded by GFPT1.
- acetyl-CoA [cytosol] + glucosamine-6-phosphate [cytosol] + 1.2569e-05 prot_Q96EK6 [extracellular] => CoA [cytosol] + N-acetylglucosamine-6-phosphate [cytosol]. (No1), encoded by GNPNAT1.
- N-acetylglucosamine-6-phosphate [cytosol] + 9.4482e-05 prot_O95394 [extracellular] => N-acetylglucosamine-1-phosphate [cytosol]. (No1), encoded by PGM3.
- N-acetylglucosamine-1-phosphate + UTP => pmet_HMR_4158 in the cytosol. (arm), encoded by UAP1 or UAP1L1.
- pmet_HMR_4158 [cytosol] + 7.8691e-05 prot_Q16222 [extracellular] => PPi [cytosol] + UDP-N-acetylglucosamine [cytosol]. (No1), encoded by UAP1.
- H2O [cytosol] + UDP-N-acetylglucosamine [cytosol] + 8.0128e-05 prot_Q9Y223 [extracellular] => N-acetyl-D-mannosamine [cytosol] + UDP [cytosol]. (No1), encoded by GNE.
- N-acetyl-D-mannosamine [cytosol] + 5.4771e-06 prot_P51606 [extracellular] => N-acetylglucosamine [cytosol]. (No1), encoded by RENBP.
- N-acetylglucosamine [cytosol] + 5.4771e-06 prot_P51606 [extracellular] => N-acetyl-D-mannosamine [cytosol]. (reversible) (No1), encoded by RENBP.
- ATP [cytosol] + N-acetyl-D-mannosamine [cytosol] + 8.0128e-05 prot_Q9Y223 [extracellular] => ADP [cytosol] + N-acetylmannosamine-6-phosphate [cytosol]. (No1), encoded by GNE.
- H2O [cytosol] + N-acetylmannosamine-6-phosphate [cytosol] + PEP [cytosol] + 0.00021204 prot_Q9NR45 [extracellular] => N-acetylneuraminate-9-phosphate [cytosol] + Pi [cytosol]. (No1), encoded by NANS.
- H2O [cytosol] + N-acetylneuraminate-9-phosphate [cytosol] + 2.8607e-07 prot_Q8TBE9 [extracellular] => N-acetylneuraminate [cytosol] + Pi [cytosol]. (No1), encoded by NANP.
- CTP [cytosol] + N-acetylneuraminate [cytosol] + 7.1408e-05 prot_Q8NFW8 [extracellular] => CMP-N-acetylneuraminate [cytosol] + PPi [cytosol]. (No1), encoded by CMAS.
- UDP-N-acetylglucosamine [cytosol] + 4.4587e-09 prot_Q14376 [extracellular] => UDP-N-acetyl-D-galactosamine [cytosol]. (reversible) (No1), encoded by GALE.
- UDP-N-acetyl-D-galactosamine [cytosol] + 1.1205e-06 prot_Q14376 [extracellular] => UDP-N-acetylglucosamine [cytosol]. (No1), encoded by GALE.
- pmet_HMR_4158 [cytosol] + 1.1201 prot_Q3KQV9 [extracellular] => PPi [cytosol] + UDP-N-acetylglucosamine [cytosol]. (No2), encoded by UAP1L1.
- pmet_HMR_4299 [cytosol] + 1.0684e-06 prot_Q8TDQ7 [extracellular] => fructose-6-phosphate [cytosol] + NH3 [cytosol]. (No2), encoded by GNPDA2.
- chitobiose + H2O => pmet_HMR_3988 in the lysosome. (arm), encoded by HEXB or HEXD or HEXA.
- pmet_HMR_3988 [lysosome] + 2.0032e-07 prot_P07686 [extracellular] => 2 N-acetylglucosamine [lysosome]. (No1), encoded by HEXB.
- pmet_HMR_3988 [lysosome] + 2.0032e-07 prot_Q8WVB3 [extracellular] => 2 N-acetylglucosamine [lysosome]. (No2), encoded by HEXD.
- pmet_HMR_3988 [lysosome] + 2.0032e-07 prot_P06865 [extracellular] => 2 N-acetylglucosamine [lysosome]. (No3), encoded by HEXA.
- UDP-glucuronate [endoplasmic reticulum] + 0.00016437 prot_Q8NBZ7 [extracellular] => CO2 [endoplasmic reticulum] + UDP-xylose [endoplasmic reticulum]. (No1), encoded by UXS1.
- ATP + glucosamine => pmet_HMR_4494 in the cytosol. (arm), encoded by HKDC1 or HK2.
- 4.4587e-06 prot_Q2TB90 [extracellular] + pmet_HMR_4494 [cytosol] => ADP [cytosol] + glucosamine-6-phosphate [cytosol]. (No1), encoded by HKDC1.
- 4.4587e-06 prot_P52789 [extracellular] + pmet_HMR_4494 [cytosol] => ADP [cytosol] + glucosamine-6-phosphate [cytosol]. (No2), encoded by HK2.
- H2O [endoplasmic reticulum] + UDP-N-acetylglucosamine [endoplasmic reticulum] + 8.0128e-05 prot_Q9Y223 [extracellular] => N-acetyl-D-mannosamine [endoplasmic reticulum] + UDP [endoplasmic reticulum]. (No1), encoded by GNE.
- H2O [cytosol] + mannose-6-phosphate [cytosol] + PEP [cytosol] + 0.00021204 prot_Q9NR45 [extracellular] => 3-deoxy-D-glycero-D-galacto-2-nonulosonic acid-9-phosphate [cytosol] + Pi [cytosol]. (No1), encoded by NANS.
- UDP-glucuronate [Golgi apparatus] + 0.00016437 prot_Q8NBZ7 [extracellular] => CO2 [Golgi apparatus] + UDP-xylose [Golgi apparatus]. (No1), encoded by UXS1.
- CMP-neuNGc [cytosol] + PPi [cytosol] + 7.1408e-05 prot_Q8NFW8 [extracellular] => CTP [cytosol] + neungc [cytosol]. (No1), encoded by CMAS.
- CTP [cytosol] + neungc [cytosol] + 7.1408e-05 prot_Q8NFW8 [extracellular] => CMP-neuNGc [cytosol] + PPi [cytosol]. (reversible) (No1), encoded by CMAS.
- CMP-N-acetylneuraminate [nucleus] + PPi [nucleus] + 7.1408e-05 prot_Q8NFW8 [extracellular] => CTP [nucleus] + N-acetylneuraminate [nucleus]. (No1), encoded by CMAS.
- CTP [nucleus] + N-acetylneuraminate [nucleus] + 7.1408e-05 prot_Q8NFW8 [extracellular] => CMP-N-acetylneuraminate [nucleus] + PPi [nucleus]. (reversible) (No1), encoded by CMAS.

Genes: MANSC1, HEXB, HEXD, HEXA, UXS1, UAP1, UAP1L1, GALE, GNPDA1, GNPDA2, GFPT1, HKDC1, HK2, NAGK, GNE, RENBP, NANS, NANP, CMAS, GNPNAT1, AMDHD2, PGM3, TGDS